Organism: Digitaria exilis
Source: MapMan bin assignment (PLAZA 5.0)

Genes assigned to this bin (4):
Dexi6A01G0004180, Dexi6A01G0004140, Dexi6B01G0003880, Dexi6B01G0003850

MapMan bin: RNA biosynthesis > RNA polymerase II-dependent transcription > transcription initiation > TFIIh basal transcription factor complex > core module > component TFB1
Identifier: 15.3.3.5.1.4
Parent bin: RNA biosynthesis > RNA polymerase II-dependent transcription > transcription initiation > TFIIh basal transcription factor complex > core module
